Protein homeostasis > proteolysis > metallopeptidase activities > M16 families
Acer truncatum, MapMan bin assignment (PLAZA 5.0)

Identifier: 19.4.5.4
Parent bin: Protein homeostasis > proteolysis > metallopeptidase activities
Child terms with annotated genes: Protein homeostasis > proteolysis > metallopeptidase activities > M16 families > peptidase (PQQL-like) (1); Protein homeostasis > proteolysis > metallopeptidase activities > M16 families > peptidase (Nardilysin-like) (2)

Protein homeostasis > proteolysis > metallopeptidase activities > M16 families > peptidase (PQQL-like) (1):
- Atru.chr7.1524

Protein homeostasis > proteolysis > metallopeptidase activities > M16 families > peptidase (Nardilysin-like) (2):
Atru.chr1.1085, Atru.chr1.2504
